Organism: Pseudomassariella vexata. Proteins placed by automatic annotation (unreviewed entries).

Member: sphingolipid 4-desaturase (EC 1.14.19.17). Genes: BCR38DRAFT_341899 (A0A1Y2E1U6)
  an N-acylsphinganine + 2 Fe(II)-[cytochrome b5] + O2 + 2 H(+) = an N-acylsphing-4-enine + 2 Fe(III)-[cytochrome b5] + 2 H2O [RHEA:46544]
Other members. Genes: BCR38DRAFT_338134 (A0A1Y2E882)

Pathway: sphingolipid metabolism (lipid metabolism) in Pseudomassariella vexata.
